Regulon: BZR1 targets
Species: Arabidopsis thaliana
Database: PlantRegMap
Transcription factor gene: AT1G75080

Targets with a motif in open or footprinted chromatin (487):
AAPT1, ABCD1, ABCG7, ABI5, ACYB-2, AGO6, AIB, AOC2, AOC3, AOX2, APC3, AQI, ARF16, ASB1, AT1G01500, AT1G02660, AT1G03250, AT1G05340, AT1G05835, AT1G06620, AT1G07500, AT1G07985, AT1G09665, AT1G11480, AT1G11960,
AT1G11970, AT1G12130, AT1G12250, AT1G17345, AT1G18460, AT1G19070, AT1G19490, AT1G19660, AT1G19970, AT1G19980, AT1G20670, AT1G21975, AT1G24320, AT1G24330, AT1G25240, AT1G25420, AT1G26771, AT1G27670, AT1G27700, AT1G29785, AT1G31410, AT1G33290, AT1G34630, AT1G47970, AT1G49610,
AT1G50000, AT1G50440, AT1G51400, AT1G52710, AT1G55615, AT1G56130, AT1G58220, AT1G62863, AT1G63720, AT1G64140, AT1G64142, AT1G64150, AT1G65690, AT1G67300, AT1G67856, AT1G68110, AT1G69330, AT1G69340, AT1G70650, AT1G71080, AT1G71090, AT1G72020, AT1G72030, AT1G72500, AT1G74510,
AT1G75060, AT1G75140, AT1G75490, AT1G76220, AT1G77680, AT1G79520, AT1G79630, AT2G02160, AT2G14800, AT2G14850, AT2G14870, AT2G16245, AT2G17350, AT2G17360, AT2G18090, AT2G21510, AT2G23110, AT2G29070, AT2G34186, AT2G35640, AT2G35820, AT2G36030, AT2G36916, AT2G37478, AT2G37480,
AT2G38025, AT2G38660, AT2G38820, AT2G38905, AT2G39170, AT2G39860, AT2G41312, AT2G42920, AT2G42940, AT2G42950, AT2G42975, AT2G43140, AT2G43500, AT2G44660, AT2G44770, AT2G45434, AT2G45685, AT2G45720, AT2G46000, AT2G46787, AT2G46930, AT2G47350, AT3G02480, AT3G03626, AT3G04860,
AT3G05160, AT3G06280, AT3G06760, AT3G06780, AT3G08640, AT3G08762, AT3G09570, AT3G10250, AT3G10260, AT3G11150, AT3G11770, AT3G12010, AT3G12012, AT3G12320, AT3G13130, AT3G15357, AT3G15534, AT3G15640, AT3G16010, AT3G18210, AT3G18215, AT3G20720, AT3G21215, AT3G21320, AT3G25716,
AT3G27360, AT3G27420, AT3G29305, AT3G29310, AT3G45230, AT3G46450, AT3G46540, AT3G48070, AT3G48660, AT3G48800, AT3G48810, AT3G49810, AT3G50751, AT3G51470, AT3G52220, AT3G52230, AT3G52955, AT3G53040, AT3G53370, AT3G53600, AT3G54460, AT3G54940, AT3G55240, AT3G56580, AT3G57890,
AT3G59490, AT3G59500, AT3G60340, AT3G60690, AT3G62450, AT4G00030, AT4G01245, AT4G01270, AT4G01575, AT4G01870, AT4G07408, AT4G10940, AT4G11985, AT4G12840, AT4G12850, AT4G14270, AT4G14300, AT4G14490, AT4G14500, AT4G15740, AT4G16146, AT4G16155, AT4G16490, AT4G16650, AT4G16970,
AT4G17560, AT4G17720, AT4G18950, AT4G21020, AT4G21105, AT4G21300, AT4G22320, AT4G23490, AT4G24200, AT4G29090, AT4G29420, AT4G33890, AT4G34480, AT4G35110, AT4G35200, AT4G35850, AT4G36032, AT4G37480, AT4G37850, AT4G39404, AT5G01849, AT5G02730, AT5G04090, AT5G04500, AT5G04920,
AT5G05965, AT5G07315, AT5G07730, AT5G07810, AT5G08110, AT5G08510, AT5G08680, AT5G11420, AT5G11620, AT5G13100, AT5G13240, AT5G14500, AT5G15265, AT5G15948, AT5G15950, AT5G16140, AT5G16200, AT5G16800, AT5G18190, AT5G18200, AT5G19100, AT5G19120, AT5G21960, AT5G24000, AT5G24830,
AT5G25990, AT5G28262, AT5G37340, AT5G37350, AT5G40250, AT5G42950, AT5G42960, AT5G43260, AT5G44590, AT5G46417, AT5G46420, AT5G47180, AT5G49100, AT5G49120, AT5G49560, AT5G50360, AT5G50361, AT5G52980, AT5G52990, AT5G53220, AT5G53710, AT5G54520, AT5G56980, AT5G57310, AT5G57785,
AT5G58090, AT5G58100, AT5G58930, AT5G60000, AT5G60930, AT5G60940, AT5G64220, AT5G65300, AT5G65920, AT5G66080, AT5G66090, ATAF1, ATAF2, ATOEP16-2, AtS40-3, BAG7, BAT5, BEE1, BEH2, BI1, BLOS2, BOA, BRH1, BSK7, BTS,
BUG22, BZIP28, CAC3, CAX7, CBL1, CBL9, CDF2, CESA10, CH1, CHR4, CHY1, COP1, COR15B, CRR2, CSP3, DAR6, DEK1, DFB, DFR, DGR2, DIP2, dNK, DPE1, DWF5, EB1B,
EDM2, ELF5A-3, EMB3135, ENOC, EPC1, ERD15, ERF-1, ERF2, ESE1, EXO70H4, FBH3, FBW2, FC2, FEI1, FEI2, FER4, FHL, FMO GS-OX3, ftsh10, GAUT3, GAUT7, GBF1, GCL1, GPAT7, GPX8,
GRF3, GSL1, GT72B1, GUN5, HAC12, HD2C, HDA08, HEMD, HOG1, HRB1, Hrd1B, HTA7, HVA22D, IP5PII, IPK2a, IQD22, IRX14, ISU1, ITPK1, JAZ3, JAZ7, JKD, KAB1, LCD1, LOG6,
LpxA, LRP1, MAPKKK13, MAPKKK17, MFP1, MIOX1, MIPS1, MIR164b, MIR164c, MIR777, MIR858a, MKK5, MPK7, MTP11, MUR3, MYB12, MYB51, MYB77, MYC2, NAC102, NAP1;4, NDPK3, NF-YC10, NHX2, NIA2,
NOXY2, NTMC2T6.2, NUDX14, NUDX19, OCT5, OPT3, p24delta5, PAA1, PAKRP1, PDH-E1 BETA, PDS1, PEI1, PGLCT, PHYB, PID, PLS, PP2A-2, PP2CA, PRA1.A2, PRP40C, PRR9, PSB28, PUB26, PUB29, PYL11,
PYL2, RAD23A, RAD23C, RAP2.10, RAP2.6, RGLG3, RGP2, RKD5, RLP29, RNEE/G, RPL23AA, rps15ae, RPT1A, RRTF1, RTFL15, SAF1, SAL1, SAR1B, SAT32, SAUR36, SD3, SDH2-3, SDS, SIG4, SIR,
SK13, SLD1, SMO2-1, SMO2-2, SOS5, SP1L4, SRFR1, ST2A, SWI1, SWN, SYP23, TFIIIA, TIFY7, TIM9, TOPP3, TOPP7, TOZ, TPR15, TRFL5, TTN10, TUA2, TUB7, U3B, U49.1, UGT73B4,
UGT73B5, UGT85A3, UVI4, UVI4-LIKE, VHA-E3, VPS35A, VPS41, VRN1, WRKY12, WRKY51, WRKY7, XBCP3
